Serine biosynthesis in Candidatus Vesicomyosocius okutanii HA

Genome GCF_000010405.1 (Gammaproteobacteria); 4 of 4 orthologous groups present.

- SerA, Phosphoglycerate dehydrogenase (COG0111; EC 1.1.1.95): COSY_RS02905 (WP_011929966.1, 385 aa), COSY_RS03185 (WP_011930018.1, 345 aa)
  (2R)-3-phosphoglycerate + NAD(+) = 3-phosphooxypyruvate + NADH + H(+)
- SerC, Phosphoserine aminotransferase (COG1932; EC 2.6.1.52): COSY_RS02910 (WP_011929967.1, 359 aa)
  (1) O-phospho-L-serine + 2-oxoglutarate = 3-phosphooxypyruvate + L-glutamate. (2) 4-(phosphooxy)-L-threonine + 2-oxoglutarate = (R)-3-hydroxy-2-oxo-4-phosphooxybutanoate + L-glutamate
- SerB, Phosphoserine phosphatase (COG0560; EC 3.1.3.3): COSY_RS01070 (WP_011929617.1, 217 aa), COSY_RS01270 (WP_041191885.1, 267 aa)
  (1) O-phospho-L-serine + H2O = L-serine + phosphate. (2) O-phospho-D-serine + H2O = D-serine + phosphate
- GlyA, Glycine/serine hydroxymethyltransferase (COG0112; EC 2.1.2.1): COSY_RS02930 (WP_011929970.1, 419 aa)
  (6R)-5,10-methylene-5,6,7,8-tetrahydrofolate + glycine + H2O = (6S)-5,6,7,8-tetrahydrofolate + L-serine
